Vesicle trafficking > post-Golgi trafficking > target membrane fusion > membrane fusion complexes > R-type SNARE longin components > SEC22-group component
Avicennia marina, MapMan bin assignment (PLAZA 5.0)

Identifier: 22.3.5.1.5.3
Parent bin: Vesicle trafficking > post-Golgi trafficking > target membrane fusion > membrane fusion complexes > R-type SNARE longin components

Genes assigned to this bin (3):
- MSTRG.10929
- MSTRG.22533
- MSTRG.8741
